Cellulose degradation in Lentinula edodes

Class: Glycan metabolism. Proteins placed by automatic annotation (unreviewed entries).

Member: proline--tRNA ligase (EC 6.1.1.15). Genes: LENED_003590 (A0A1Q3E482)
  tRNA(Pro) + L-proline + ATP = L-prolyl-tRNA(Pro) + AMP + diphosphate [RHEA:14305]
Other members. Genes: LENED_004701 (A0A1Q3E6Z0), LENED_004700 (A0A1Q3E6Z8), LENED_006352 (A0A1Q3EBI4), LENED_010692 (A0A1Q3EN54)
